A KEGG organism pathway
Organism: Xylanimonas cellulosilytica (Prokaryotes > Bacteria > Actinomycetota > Xylanimonas)
The steps and any description are KEGG's general ones. This genome's genes are matched to them by orthology.

Reactions:
3-Hydroxyanthranilate => Cinnavalininate. 2 3-Hydroxyanthranilate + 4 Oxygen <=> Cinnavalininate + 2 Superoxide + 2 Hydrogen peroxide + 2 H+ (R02670, EC 1.11.1.21). Catalysed by catalase-peroxidase: Xcel_3312.
(Indol-3-yl)acetamide => Indole-3-acetate. (Indol-3-yl)acetamide + H2O <=> Indole-3-acetate + Ammonia (R03096, EC 3.5.1.4). Catalysed by amidase: Xcel_3117.
3-Hydroxykynurenamine => 4,8-Dihydroxyquinoline. 3-Hydroxykynurenamine + Oxygen <=> 4,8-Dihydroxyquinoline + Ammonia + Hydrogen peroxide (R04907, EC 1.4.3.4). Catalysed by monoamine oxidase: Xcel_0068.
2-Oxoadipate => Glutaryl-CoA. 2-Oxoadipate + CoA + NAD+ <=> Glutaryl-CoA + CO2 + NADH + H+ (R01933, EC 1.2.1.-). Catalysed by dihydrolipoyl dehydrogenase: Xcel_2352.
Glutaryl-CoA => Crotonoyl-CoA. Glutaryl-CoA + Electron-transferring flavoprotein <=> Crotonoyl-CoA + Reduced electron-transferring flavoprotein + CO2 (R02488, EC 1.3.8.6). Catalysed by glutaryl-CoA dehydrogenase: Xcel_0223.
Acetoacetyl-CoA => Acetyl-CoA. 2 Acetyl-CoA <=> CoA + Acetoacetyl-CoA (R00238, EC 2.3.1.9). Catalysed by acetyl-CoA C-acetyltransferase: Xcel_2107, Xcel_3073, Xcel_3113.
5-Hydroxykynurenamine => 4,6-Dihydroxyquinoline. 5-Hydroxykynurenamine + H2O + Oxygen <=> 4,6-Dihydroxyquinoline + Ammonia + Hydrogen peroxide + H2O (R04908, EC 1.4.3.4). Catalysed by monoamine oxidase: Xcel_0068.
Serotonin => 5-Hydroxyindoleacetaldehyde. Serotonin + H2O + Oxygen <=> 5-Hydroxyindoleacetaldehyde + Ammonia + Hydrogen peroxide (R02908, EC 1.4.3.4). Catalysed by monoamine oxidase: Xcel_0068.
Tryptamine => Indole-3-acetaldehyde. Tryptamine + H2O + Oxygen <=> Indole-3-acetaldehyde + Ammonia + Hydrogen peroxide (R02173, EC 1.4.3.4). Catalysed by monoamine oxidase: Xcel_0068.

The pathway described above: Tryptophan metabolism - Xylanimonas cellulosilytica
KEGG pathway xce00380
Class: Metabolism > Amino acid metabolism
